MapMan bin: Lipid metabolism > phytosterol biosynthesis > phytosterol esterification
Species: Lupinus albus
Database: MapMan bin assignment (PLAZA 5.0)
Identifier: 5.5.4
Parent bin: Lipid metabolism > phytosterol biosynthesis
Child terms with annotated genes: Lipid metabolism > phytosterol biosynthesis > phytosterol esterification > phospholipid:sterol acyltransferase (1); Lipid metabolism > phytosterol biosynthesis > phytosterol esterification > acyl-CoA:cholesterol acyltransferase (9)

Lipid metabolism > phytosterol biosynthesis > phytosterol esterification > phospholipid:sterol acyltransferase (1):
- Lalb_Chr01g0019571

Lipid metabolism > phytosterol biosynthesis > phytosterol esterification > acyl-CoA:cholesterol acyltransferase (9):
- Lalb_Chr20g0119241
- Lalb_Chr03g0035661
- Lalb_Chr20g0119231
- Lalb_Chr20g0119221
- Lalb_Chr15g0087981
- Lalb_Chr20g0119251
- Lalb_Chr03g0035681
- Lalb_Chr03g0035671
- Lalb_Chr20g0116161
